L-tryptophan biosynthesis in Seonamhaeicola marinus

Class: Amino-acid biosynthesis. Proteins placed by automatic annotation (unreviewed entries).

Sub-pathway: L-tryptophan from chorismate
Step 2 of 5: anthranilate phosphoribosyltransferase (EC 2.4.2.18). Genes: trpD (FUA24_04655, A0A5D0IUI5)
  N-(5-phospho-beta-D-ribosyl)anthranilate + diphosphate = 5-phospho-alpha-D-ribose 1-diphosphate + anthranilate [RHEA:11768]
Step 4 of 5: indole-3-glycerol-phosphate synthase (EC 4.1.1.48). Genes: trpC (FUA24_04660, A0A5D0IZ13)
  1-(2-carboxyphenylamino)-1-deoxy-D-ribulose 5-phosphate + H(+) = (1S,2R)-1-C-(indol-3-yl)glycerol 3-phosphate + CO2 + H2O [RHEA:23476]
Step 5 of 5: tryptophan synthase (EC 4.2.1.20). Genes: trpA (FUA24_04675, A0A5D0IS75), FUA24_01130 (A0A5D0JCA5)
  (1S,2R)-1-C-(indol-3-yl)glycerol 3-phosphate + L-serine = D-glyceraldehyde 3-phosphate + L-tryptophan + H2O [RHEA:10532]
Step 5 of 5: tryptophan synthase (EC 4.2.1.20); phosphoribosylanthranilate isomerase (EC 5.3.1.24). Genes: trpB (FUA24_04665, A0A5D0ISH7)
  (1S,2R)-1-C-(indol-3-yl)glycerol 3-phosphate + L-serine = D-glyceraldehyde 3-phosphate + L-tryptophan + H2O [RHEA:10532]
  N-(5-phospho-beta-D-ribosyl)anthranilate = 1-(2-carboxyphenylamino)-1-deoxy-D-ribulose 5-phosphate [RHEA:21540]
